Organism: Panacagrimonas perspica. Proteins placed by automatic annotation (unreviewed entries).

Sub-pathway: protein N(6)-(lipoyl)lysine from octanoyl-[acyl-carrier-protein]
Step 1 of 2: lipoyl(octanoyl) transferase (EC 2.3.1.181). Genes: lipB (DFR24_3859, A0A4R7P087)
  octanoyl-[ACP] + L-lysyl-[protein] = N(6)-octanoyl-L-lysyl-[protein] + holo-[ACP] + H(+) [RHEA:17665]
Step 2 of 2: lipoyl synthase (EC 2.8.1.8). Genes: lipA (DFR24_4649, A0A4R7NUP1)
  [[Fe-S] cluster scaffold protein carrying a second [4Fe-4S](2+) cluster] + N(6)-octanoyl-L-lysyl-[protein] + 2 oxidized [2Fe-2S]-[ferredoxin] + 2 S-adenosyl-L-methionine + 4 H(+) = [[Fe-S] cluster scaffold protein] + N(6)-[(R)-dihydrolipoyl]-L-lysyl-[protein] + 4 Fe(3+) + 2 hydrogen sulfide + 2 5'-deoxyadenosine + 2 L-methionine + 2 reduced [2Fe-2S]-[ferredoxin] [RHEA:16585]

Pathway: protein lipoylation via endogenous pathway (protein modification) in Panacagrimonas perspica.
